Pathway: Bacterial secretion system - Zobellella sp. DQSA1
KEGG pathway zob03070
Organism: Zobellella sp. DQSA1 (Prokaryotes > Bacteria > other Gammaproteobacteria > Zobellella)
Derived from the reference map by orthology, which does not show that the pathway is active here.
Only part of this genome's gene assignments is listed here.
Class: Environmental Information Processing > Membrane transport

Gram-negative bacteria secrete a wide range of proteins whose functions include biogenesis of organelles, such as pilli and flagella, nutrient acquisition, virulence, and efflux of drugs and other toxins. Six distinct secretion systems have been shown to mediate protein export through the inner and outer membranes of Gram-negative bacteria. These pathways are highly conserved throughout the Gram-negative bacterial species. In Gram-positive bacteria, secreted proteins are commonly translocated across the single membrane by the Sec pathway or the two-arginine (Tat) pathway.

## Genes
* gspC (ACEVBK_11370): general secretion pathway protein C [K02452]
* gspD (ACEVBK_11365): general secretion pathway protein D [K02453]
* gspD (ACEVBK_19600): general secretion pathway protein D [K02453]
* gspE (ACEVBK_11360): general secretion pathway protein E [K02454; EC 7.4.2.8]
* gspE (ACEVBK_19650): general secretion pathway protein E [K02454; EC 7.4.2.8]
* gspG (ACEVBK_11350): general secretion pathway protein G [K02456]
* gspG (ACEVBK_19640): general secretion pathway protein G [K02456]
* gspM (ACEVBK_11320): general secretion pathway protein M [K02462]
* gspM (ACEVBK_19610): general secretion pathway protein M [K02462]
* gspS (ACEVBK_11380): general secretion pathway protein S [K02465]
* secA (ACEVBK_03170): preprotein translocase subunit SecA [K03070; EC 7.4.2.8]
* secB (ACEVBK_00750): preprotein translocase subunit SecB [K03071]
* secE (ACEVBK_17985): preprotein translocase subunit SecE [K03073]
* secF (ACEVBK_13985): preprotein translocase subunit SecF [K03074]
* secG (ACEVBK_06335): preprotein translocase subunit SecG [K03075]
* secY (ACEVBK_01535): preprotein translocase subunit SecY [K03076]
* ffh (ACEVBK_02475): signal recognition particle subunit SRP54 [K03106; EC 3.6.5.4]
* ftsY (ACEVBK_00690): fused signal recognition particle receptor [K03110]
* tatA (ACEVBK_17645): sec-independent protein translocase protein TatA [K03116]
* tatC (ACEVBK_17635): sec-independent protein translocase protein TatC [K03118]
* yajC (ACEVBK_13995): preprotein translocase subunit YajC [K03210]
* yidC (ACEVBK_19885): YidC/Oxa1 family membrane protein insertase [K03217]
